L-methionine biosynthesis via salvage pathway in Bordetella genomosp. 7

Class: Amino-acid biosynthesis. Proteins placed by automatic annotation (unreviewed entries).

Other members. Genes: CAL19_15780 (A0A261QWZ1)
